Pathway: Phenylalanine, tyrosine and tryptophan biosynthesis - Qiania dongpingensis
KEGG pathway qdo00400
Organism: Qiania dongpingensis (Prokaryotes > Bacteria > Clostridia > Qiania)
Genes are placed on KEGG's reference pathway by orthology. The organism may not use every step.
Class: Metabolism > Amino acid metabolism

## Tryptophan biosynthesis, chorismate => tryptophan (module M00023, complete in this genome)
1. Chorismate => Anthranilate. Chorismate + Ammonia <=> Anthranilate + Pyruvate + H2O (R00985, EC 4.1.3.27). Catalysed by anthranilate synthase component I: trpE (H9Q78_13535); anthranilate synthase component II: H9Q78_13540. Alternatively: Chorismate + L-Glutamine <=> Anthranilate + Pyruvate + L-Glutamate (R00986, EC 4.1.3.27). Catalysed by anthranilate synthase component I: trpE; anthranilate synthase component II: H9Q78_13540.
2. Anthranilate <=> N-(5-Phospho-D-ribosyl)anthranilate. N-(5-Phospho-D-ribosyl)anthranilate + Diphosphate <=> Anthranilate + 5-Phospho-alpha-D-ribose 1-diphosphate (R01073, EC 2.4.2.18). Catalysed by anthranilate phosphoribosyltransferase: trpD (H9Q78_13545).
3. N-(5-Phospho-D-ribosyl)anthranilate <=> 1-(2-Carboxyphenylamino)-1-deoxy-D-ribulose 5-phosphate (R03509, EC 5.3.1.24). Catalysed by phosphoribosylanthranilate isomerase: H9Q78_13555.
4. 1-(2-Carboxyphenylamino)-1-deoxy-D-ribulose 5-phosphate <=> Indoleglycerol phosphate. 1-(2-Carboxyphenylamino)-1-deoxy-D-ribulose 5-phosphate <=> Indoleglycerol phosphate + CO2 + H2O (R03508, EC 4.1.1.48). Catalysed by indole-3-glycerol phosphate synthase: trpC (H9Q78_13550).
5. Indoleglycerol phosphate <=> L-Tryptophan. L-Serine + Indoleglycerol phosphate <=> L-Tryptophan + D-Glyceraldehyde 3-phosphate + H2O (R02722, EC 4.2.1.20). Catalysed by tryptophan synthase alpha chain: H9Q78_13565; tryptophan synthase beta chain: trpB (H9Q78_13560); tryptophan synthase beta chain: H9Q78_13995.

## Shikimate pathway, phosphoenolpyruvate + erythrose-4P => chorismate (module M00022, partly present)
1. Phosphoenolpyruvate + D-Erythrose 4-phosphate => 2-Dehydro-3-deoxy-D-arabino-heptonate 7-phosphate. Phosphoenolpyruvate + D-Erythrose 4-phosphate + H2O <=> 2-Dehydro-3-deoxy-D-arabino-heptonate 7-phosphate + Orthophosphate (R01826, EC 2.5.1.54). Catalysed by 3-deoxy-7-phosphoheptulonate synthase: H9Q78_02550; 3-deoxy-7-phosphoheptulonate synthase: aroF (H9Q78_13970).
2. 2-Dehydro-3-deoxy-D-arabino-heptonate 7-phosphate => 3-Dehydroquinate. 2-Dehydro-3-deoxy-D-arabino-heptonate 7-phosphate <=> 3-Dehydroquinate + Orthophosphate (R03083, EC 4.2.3.4). Catalysed by 3-dehydroquinate synthase: aroB (H9Q78_01165).
3. 3-Dehydroquinate <=> 3-Dehydroshikimate. 3-Dehydroquinate <=> 3-Dehydroshikimate + H2O (R03084, EC 4.2.1.10). Catalysed by 3-dehydroquinate dehydratase I: aroD (H9Q78_09945).
4. 3-Dehydroshikimate <=> Shikimate. Reaction R02413. No gene is listed for this step.
5. Shikimate => Shikimate 3-phosphate. ATP + Shikimate <=> ADP + Shikimate 3-phosphate (R02412, EC 2.7.1.71). Catalysed by shikimate kinase: H9Q78_07515, H9Q78_09930.
6. Shikimate 3-phosphate <=> 5-O-(1-Carboxyvinyl)-3-phosphoshikimate. Phosphoenolpyruvate + Shikimate 3-phosphate <=> Orthophosphate + 5-O-(1-Carboxyvinyl)-3-phosphoshikimate (R03460, EC 2.5.1.19). Catalysed by 3-phosphoshikimate 1-carboxyvinyltransferase: aroA (H9Q78_13960).
7. 5-O-(1-Carboxyvinyl)-3-phosphoshikimate => Chorismate. 5-O-(1-Carboxyvinyl)-3-phosphoshikimate <=> Chorismate + Orthophosphate (R01714, EC 4.2.3.5). Catalysed by chorismate synthase: aroC (H9Q78_04635).

## Phenylalanine biosynthesis, chorismate => phenylpyruvate => phenylalanine (module M00024, partly present)
1. Chorismate <=> Prephenate (R01715, EC 5.4.99.5). Catalysed by chorismate mutase: H9Q78_05905; chorismate mutase / prephenate dehydratase: H9Q78_12150.
2. Prephenate => Phenylpyruvate. Prephenate <=> Phenylpyruvate + H2O + CO2 (R01373, EC 4.2.1.51). Catalysed by chorismate mutase / prephenate dehydratase: H9Q78_12150.
3. Phenylpyruvate <=> L-Phenylalanine. L-Phenylalanine + 2-Oxoglutarate <=> Phenylpyruvate + L-Glutamate (R00694, EC 2.6.1.1, 2.6.1.9). Catalysed by aspartate aminotransferase: H9Q78_02265, H9Q78_08885; histidinol-phosphate aminotransferase: H9Q78_06915; aspartate aminotransferase: H9Q78_03060.

## Tyrosine biosynthesis, chorismate => HPP => tyrosine (module M00025, partly present)
1. Chorismate <=> Prephenate. Reaction R01715 (H9Q78_05905, H9Q78_12150), as in step 1 of module M00024.
2. Prephenate <=> 3-(4-Hydroxyphenyl)pyruvate. Prephenate + NAD+ <=> 3-(4-Hydroxyphenyl)pyruvate + CO2 + NADH + H+ (R01728, EC 1.3.1.12). Catalysed by prephenate dehydrogenase: H9Q78_13965.
3. 3-(4-Hydroxyphenyl)pyruvate <=> L-Tyrosine. L-Tyrosine + 2-Oxoglutarate <=> 3-(4-Hydroxyphenyl)pyruvate + L-Glutamate (R00734, EC 2.6.1.1, 2.6.1.9). Catalysed by aspartate aminotransferase: H9Q78_02265, H9Q78_08885; histidinol-phosphate aminotransferase: H9Q78_06915; aspartate aminotransferase: H9Q78_03060.

## Further reactions
- L-Arogenate => L-Phenylalanine. L-Arogenate <=> L-Phenylalanine + H2O + CO2 (R00691, EC 4.2.1.51). Catalysed by chorismate mutase / prephenate dehydratase: H9Q78_12150.
- Indoleglycerol phosphate <=> Indole. Indoleglycerol phosphate <=> Indole + D-Glyceraldehyde 3-phosphate (R02340, EC 4.2.1.20). Catalysed by tryptophan synthase alpha chain: H9Q78_13565; tryptophan synthase beta chain: trpB; tryptophan synthase beta chain: H9Q78_13995.
- Indole => L-Tryptophan. L-Serine + Indole <=> L-Tryptophan + H2O (R00674, EC 4.2.1.20). Catalysed by tryptophan synthase alpha chain: H9Q78_13565; tryptophan synthase beta chain: trpB; tryptophan synthase beta chain: H9Q78_13995.
- 2-Amino-3,7-dideoxy-D-threo-hept-6-ulosonic acid => 3-Dehydroquinate. 2-Amino-3,7-dideoxy-D-threo-hept-6-ulosonic acid + H2O + NAD+ <=> 3-Dehydroquinate + Ammonia + NADH + H+ (R08569, EC 1.4.1.24). Catalysed by 3-dehydroquinate synthase II: H9Q78_12445.

## Modules complete in this genome
- Tryptophan biosynthesis, chorismate => tryptophan (M00023)
